Organism: Lotus japonicus
Source: MapMan bin assignment (PLAZA 5.0)

Genes assigned to this bin (3):
- Lj4g0016789
- Lj2g0024281
- Lj2g0007665

MapMan bin: Photosynthesis > photophosphorylation > cytochrome b6/f complex > assembly > CCB cytochrome b6 maturation system (system IV) > assembly factor (CCB2)
Identifier: 1.1.2.9.1.2
Parent bin: Photosynthesis > photophosphorylation > cytochrome b6/f complex > assembly > CCB cytochrome b6 maturation system (system IV)
